A KEGG organism pathway
Organism: Drosophila pseudoobscura (Eukaryotes > Animals > Insects > Diptera)
Derived from the reference map by orthology, which does not show that the pathway is active here.

Reactions:
* Riboflavin => FMN. ATP + Riboflavin <=> ADP + FMN (R00549, EC 2.7.1.26). Catalysed by riboflavin kinase: Rfk (4802994).
* FMN => FAD. ATP + FMN <=> Diphosphate + FAD (R00161, EC 2.7.7.2). Catalysed by FAD synthetase: Flad1 (4814266).
* FMN => Riboflavin. FMN + H2O <=> Riboflavin + Orthophosphate (R00548, EC 3.1.3.2). Catalysed by low molecular weight phosphotyrosine protein phosphatase: 4801300, Argp (4801301); lysosomal acid phosphatase: 4800977, Acph-1 (6896711).
* Riboflavin => Reduced riboflavin. Reduced riboflavin + NADP+ <=> Riboflavin + NADPH + H+ (R05707, EC 1.5.1.30). Catalysed by biliverdin reductase / flavin reductase: 4801507.
* FAD => FADH2. FAD + NADPH + H+ <=> FADH2 + NADP+ (R09520, EC 1.5.1.30). Catalysed by biliverdin reductase / flavin reductase: 4801507.

Name of this pathway: Riboflavin metabolism - Drosophila pseudoobscura
KEGG pathway dpo00740
Class: Metabolism > Metabolism of cofactors and vitamins
